Organism: Spirodela polyrhiza
Source: MapMan bin assignment (PLAZA 5.0)

Genes assigned to this bin (2):
- Spipo22G0026200
- Spipo2G0072500

MapMan bin: Protein homeostasis > proteolysis > metallopeptidase activities > M16 families > peptidase (Nardilysin-like)
Identifier: 19.4.5.4.2
Parent bin: Protein homeostasis > proteolysis > metallopeptidase activities > M16 families
